MapMan bin: Phytohormone action > auxin > perception and signal transduction
Species: Brachypodium distachyon
Database: MapMan bin assignment (PLAZA 5.0)
Identifier: 11.2.2
Parent bin: Phytohormone action > auxin
Child terms with annotated genes: Phytohormone action > auxin > perception and signal transduction > substrate adaptor of SCF ubiquitin ligase (TIR1/AFB) (6); Phytohormone action > auxin > perception and signal transduction > transcriptional repressor (IAA/AUX) (27); Phytohormone action > auxin > perception and signal transduction > transcriptional co-repressor (TPL/TPR) (3); Phytohormone action > auxin > perception and signal transduction > signal mediator (ARF7/ARF19) (4)

Phytohormone action > auxin > perception and signal transduction > substrate adaptor of SCF ubiquitin ligase (TIR1/AFB) (6):
LOC100841232, LOC100839342, LOC100822026, LOC100841538, LOC100824533, LOC100822494

Phytohormone action > auxin > perception and signal transduction > transcriptional repressor (IAA/AUX) (27):
- LOC100821380 (auxin-responsive protein IAA23)
- LOC100822779 (auxin-responsive protein IAA27)
- LOC100823365 (auxin-responsive protein IAA18)
- LOC100823769 (auxin-responsive protein IAA6)
- LOC100823989 (auxin-responsive protein IAA7)
- LOC100824337 (auxin-responsive protein IAA31)
- LOC100827467 (auxin-responsive protein IAA19)
- LOC100828418 (auxin-responsive protein IAA14)
- LOC100828590 (auxin-responsive protein IAA4)
- LOC100829096 (auxin-responsive protein IAA1)
- LOC100831313 (auxin-responsive protein IAA12)
- LOC100831978 (auxin-responsive protein IAA24)
- LOC100832768 (auxin-responsive protein IAA16)
- LOC100833149 (auxin-responsive protein IAA30)
- LOC100833839 (auxin-responsive protein IAA30)
- LOC100833874 (auxin-responsive protein IAA3)
- LOC100833893 (auxin-responsive protein IAA10)
- LOC100833907 (auxin-responsive protein IAA9)
- LOC100833982 (auxin-responsive protein IAA2)
- LOC100834918 (auxin-responsive protein IAA5)
- LOC100835144 (auxin-responsive protein IAA26)
- LOC100838136 (auxin-responsive protein IAA33)
- LOC100839395 (auxin-responsive protein IAA17)
- LOC100841339 (auxin-responsive protein IAA25)
- LOC100841836 (auxin-responsive protein IAA15)
- LOC100844126 (auxin-responsive protein IAA13)
- LOC112268664 (putative auxin-responsive protein IAA29)

Phytohormone action > auxin > perception and signal transduction > transcriptional co-repressor (TPL/TPR) (3):
- LOC100834097 (protein TPR1)
- LOC100832352 (protein TPR2)
- LOC100832687 (protein TPR3)

Phytohormone action > auxin > perception and signal transduction > signal mediator (ARF7/ARF19) (4):
- LOC100822102 (auxin response factor 19)
- LOC100830441 (auxin response factor 21)
- LOC100838160 (auxin response factor 16)
- LOC100842244 (auxin response factor 5)
